Cobalamin transport and metabolism - Kinneretia aquatilis
KEGG pathway paqa04980
Organism: Kinneretia aquatilis (Prokaryotes > Bacteria > Betaproteobacteria > Roseateles)
Derived from the reference map by orthology, which does not show that the pathway is active here.
Class: Organismal Systems > Digestive system

[Interactions and regulation (reference wiring, genes placed by orthology)]
  K9V56_000055 [MMAB] activates Cob(II)alamin by binding.
  Cobamide coenzyme activates scpA.
  Cobamide coenzyme binds meaB.
  meaB binds scpA.

[Genes]
  K9V56_000055: cob(I)yrinic acid a,c-diamide adenosyltransferase [K00798; EC 2.5.1.17]
  meaB (K9V56_010620): methylmalonyl Co-A mutase-associated GTPase MeaB [K07588; EC 3.6.5.-]
  scpA (K9V56_010610): methylmalonyl-CoA mutase [K01847; EC 5.4.99.2]
  K9V56_002695: homocysteine S-methyltransferase family protein [K00548; EC 2.1.1.13]
  metH (K9V56_002705): methionine synthase [K00548; EC 2.1.1.13]
